Enzyme: Kat2b
Organism: Mus musculus (translated from human by orthology)
Modification: acetylation
Protein name: Histone acetyltransferase KAT2B

Substrates and sites (the sources may list a subunit or partner of the modifying enzyme):
- Bub1b: Lys243 [dbPTM; PMID 19407811]
- Cdk9: Lys48 [dbPTM; PMID 18250157]
- Etv1: Lys116 [HPRD; PMID 12917345]
- H3-3a; H3-3b: Lys10 [SIGNOR; PMID 34811519]; Lys15 [SIGNOR; PMID 34811519]
- H3c1; H3c8; H3c10; H3c11: Lys10 [SIGNOR; PMID 34811519]; Lys15 [SIGNOR; PMID 34811519]
- H3c2; H3c3; H3c4; H3c6; H3c7; H3c13; H3c14; H3c15: Lys10 [SIGNOR; PMID 34811519]; Lys15 [SIGNOR; PMID 34811519]
- Hmgn2: Lys3 [HPRD; PMID 10207070]
- Irf7: Lys92 [HPRD, dbPTM; PMID 12374802]
- Myc: Lys144 [dbPTM; PMID 16126174]; Lys158 [dbPTM; PMID 16126174]; Lys275 [dbPTM; PMID 16126174]; Lys317 [dbPTM; PMID 16126174]; Lys323 [dbPTM; PMID 16126174]; Lys371 [dbPTM; PMID 16126174]
- Myod1: Lys99 [HPRD; PMID 10619020, 10944526, 9659901]; Lys102 [HPRD; PMID 10619020, 10944526, 9659901]; Lys104 [HPRD; PMID 10619020, 10944526, 9659901]
- Nrip1: Lys447 [HPRD; PMID 11509661]
- Rela: Lys122 [HPRD, dbPTM; PMID 12419806]; Lys123 [HPRD, dbPTM; PMID 12419806]
- Smad2: Lys19 [SIGNOR; PMID 17074756]
- Tal1: Lys221 [HPRD; PMID 11118214]; Lys222 [HPRD; PMID 11118214]